Pathway: Phenylalanine, tyrosine and tryptophan biosynthesis - Sphingomonas hankookensis
KEGG pathway shan00400
Organism: Sphingomonas hankookensis (Prokaryotes > Bacteria > Alphaproteobacteria > Sphingomonas)
The steps and any description are KEGG's general ones. This genome's genes are matched to them by orthology.
Class: Metabolism > Amino acid metabolism

Shikimate pathway, phosphoenolpyruvate + erythrose-4P => chorismate (module M00022, complete in this genome):
1) Phosphoenolpyruvate + D-Erythrose 4-phosphate => 2-Dehydro-3-deoxy-D-arabino-heptonate 7-phosphate. Phosphoenolpyruvate + D-Erythrose 4-phosphate + H2O <=> 2-Dehydro-3-deoxy-D-arabino-heptonate 7-phosphate + Orthophosphate (R01826, EC 2.5.1.54). Catalysed by 3-deoxy-7-phosphoheptulonate synthase: PPZ50_10360.
2) 2-Dehydro-3-deoxy-D-arabino-heptonate 7-phosphate => 3-Dehydroquinate. 2-Dehydro-3-deoxy-D-arabino-heptonate 7-phosphate <=> 3-Dehydroquinate + Orthophosphate (R03083, EC 4.2.3.4). Catalysed by 3-dehydroquinate synthase: aroB (PPZ50_11755).
3) 3-Dehydroquinate <=> 3-Dehydroshikimate. 3-Dehydroquinate <=> 3-Dehydroshikimate + H2O (R03084, EC 4.2.1.10). Catalysed by 3-dehydroquinate dehydratase II: aroQ (PPZ50_04410).
4) 3-Dehydroshikimate <=> Shikimate. Shikimate + NADP+ <=> 3-Dehydroshikimate + NADPH + H+ (R02413, EC 1.1.1.25). Catalysed by shikimate dehydrogenase: PPZ50_02550.
5) Shikimate => Shikimate 3-phosphate. ATP + Shikimate <=> ADP + Shikimate 3-phosphate (R02412, EC 2.7.1.71). Catalysed by shikimate kinase: PPZ50_11750.
6) Shikimate 3-phosphate <=> 5-O-(1-Carboxyvinyl)-3-phosphoshikimate. Phosphoenolpyruvate + Shikimate 3-phosphate <=> Orthophosphate + 5-O-(1-Carboxyvinyl)-3-phosphoshikimate (R03460, EC 2.5.1.19). Catalysed by 3-phosphoshikimate 1-carboxyvinyltransferase: aroA (PPZ50_16135).
7) 5-O-(1-Carboxyvinyl)-3-phosphoshikimate => Chorismate. 5-O-(1-Carboxyvinyl)-3-phosphoshikimate <=> Chorismate + Orthophosphate (R01714, EC 4.2.3.5). Catalysed by chorismate synthase: aroC (PPZ50_06780).

Tryptophan biosynthesis, chorismate => tryptophan (module M00023, complete in this genome):
1) Chorismate => Anthranilate. Chorismate + Ammonia <=> Anthranilate + Pyruvate + H2O (R00985, EC 4.1.3.27). Catalysed by anthranilate synthase component I: trpE (PPZ50_12625); anthranilate synthase component II: PPZ50_11775. Alternatively: Chorismate + L-Glutamine <=> Anthranilate + Pyruvate + L-Glutamate (R00986, EC 4.1.3.27). Catalysed by anthranilate synthase component I: trpE; anthranilate synthase component II: PPZ50_11775.
2) Anthranilate <=> N-(5-Phospho-D-ribosyl)anthranilate. N-(5-Phospho-D-ribosyl)anthranilate + Diphosphate <=> Anthranilate + 5-Phospho-alpha-D-ribose 1-diphosphate (R01073, EC 2.4.2.18). Catalysed by anthranilate phosphoribosyltransferase: trpD (PPZ50_11780).
3) N-(5-Phospho-D-ribosyl)anthranilate <=> 1-(2-Carboxyphenylamino)-1-deoxy-D-ribulose 5-phosphate (R03509, EC 5.3.1.24). Catalysed by phosphoribosylanthranilate isomerase: PPZ50_07700.
4) 1-(2-Carboxyphenylamino)-1-deoxy-D-ribulose 5-phosphate <=> Indoleglycerol phosphate. 1-(2-Carboxyphenylamino)-1-deoxy-D-ribulose 5-phosphate <=> Indoleglycerol phosphate + CO2 + H2O (R03508, EC 4.1.1.48). Catalysed by indole-3-glycerol phosphate synthase: trpC (PPZ50_11785).
5) Indoleglycerol phosphate <=> L-Tryptophan. L-Serine + Indoleglycerol phosphate <=> L-Tryptophan + D-Glyceraldehyde 3-phosphate + H2O (R02722, EC 4.2.1.20). Catalysed by tryptophan synthase alpha chain: trpA (PPZ50_07685); tryptophan synthase beta chain: trpB (PPZ50_07695).

Phenylalanine biosynthesis, chorismate => phenylpyruvate => phenylalanine (module M00024, complete in this genome):
1) Chorismate <=> Prephenate (R01715, EC 5.4.99.5). Catalysed by chorismate mutase: PPZ50_02215.
2) Prephenate => Phenylpyruvate. Prephenate <=> Phenylpyruvate + H2O + CO2 (R01373, EC 4.2.1.51). Catalysed by prephenate dehydratase: PPZ50_03025.
3) Phenylpyruvate <=> L-Phenylalanine. L-Phenylalanine + 2-Oxoglutarate <=> Phenylpyruvate + L-Glutamate (R00694, EC 2.6.1.1, 2.6.1.57, 2.6.1.9). Catalysed by aspartate aminotransferase: PPZ50_02315; histidinol-phosphate aminotransferase: hisC (PPZ50_03530); aromatic-amino-acid transaminase: PPZ50_02440.

Tyrosine biosynthesis, chorismate => arogenate => tyrosine (module M00040, complete in this genome):
1) Chorismate <=> Prephenate. Reaction R01715 (PPZ50_02215), as in step 1 of module M00024.
2) Prephenate => L-Arogenate. Oxaloacetate + L-Arogenate <=> L-Aspartate + Prephenate (R01731, EC 2.6.1.57). Catalysed by aromatic-amino-acid transaminase: PPZ50_02440.
3) L-Arogenate => L-Tyrosine. L-Arogenate + NAD+ <=> L-Tyrosine + CO2 + NADH + H+ (R00732, EC 1.3.1.43). Catalysed by cyclohexadieny/prephenate dehydrogenase: PPZ50_03535.

Tyrosine biosynthesis, chorismate => HPP => tyrosine (module M00025, partly present):
1) Chorismate <=> Prephenate. Reaction R01715 (PPZ50_02215), as in step 1 of module M00024.
2) Prephenate <=> 3-(4-Hydroxyphenyl)pyruvate. Prephenate + NAD+ <=> 3-(4-Hydroxyphenyl)pyruvate + CO2 + NADH + H+ (R01728, EC 1.3.1.12). Catalysed by cyclohexadieny/prephenate dehydrogenase: PPZ50_03535.
3) 3-(4-Hydroxyphenyl)pyruvate <=> L-Tyrosine. L-Tyrosine + 2-Oxoglutarate <=> 3-(4-Hydroxyphenyl)pyruvate + L-Glutamate (R00734, EC 2.6.1.1, 2.6.1.57, 2.6.1.9). Catalysed by aspartate aminotransferase: PPZ50_02315; histidinol-phosphate aminotransferase: hisC; aromatic-amino-acid transaminase: PPZ50_02440.

Further reactions:
* L-Arogenate => L-Phenylalanine. L-Arogenate <=> L-Phenylalanine + H2O + CO2 (R00691, EC 4.2.1.51). Catalysed by prephenate dehydratase: PPZ50_03025.
* Indoleglycerol phosphate <=> Indole. Indoleglycerol phosphate <=> Indole + D-Glyceraldehyde 3-phosphate (R02340, EC 4.2.1.20). Catalysed by tryptophan synthase alpha chain: trpA; tryptophan synthase beta chain: trpB.
* Indole => L-Tryptophan. L-Serine + Indole <=> L-Tryptophan + H2O (R00674, EC 4.2.1.20). Catalysed by tryptophan synthase alpha chain: trpA; tryptophan synthase beta chain: trpB.
* L-Phenylalanine => L-Tyrosine. Tetrahydrobiopterin + L-Phenylalanine + Oxygen <=> Dihydrobiopterin + L-Tyrosine + H2O (R01795, EC 1.14.16.1). Catalysed by phenylalanine-4-hydroxylase: phhA (PPZ50_00190).

Modules complete in this genome:
* Shikimate pathway, phosphoenolpyruvate + erythrose-4P => chorismate (M00022)
* Tryptophan biosynthesis, chorismate => tryptophan (M00023)
* Phenylalanine biosynthesis, chorismate => phenylpyruvate => phenylalanine (M00024)
* Tyrosine biosynthesis, chorismate => arogenate => tyrosine (M00040)
